A KEGG organism pathway
Organism: Shigella boydii CDC 3083-94 (serotype 18) (Prokaryotes > Bacteria > Enterobacteria > Shigella)
Projected from a reference pathway through KEGG orthologs, so not all of it need apply to this organism.

Reactions
2,5-Dichloro-carboxymethylenebut-2-en-4-olide => 2,5-Dichloro-4-oxohex-2-enedioate. 2,5-Dichloro-carboxymethylenebut-2-en-4-olide + H2O <=> 2,5-Dichloro-4-oxohex-2-enedioate (R06835, EC 3.1.1.45). Catalysed by carboxymethylenebutenolidase: SbBS512_E3428, SbBS512_E4302.
cis-2-Chloro-4-carboxymethylenebut-2-en-1,4-olide => 2-Chloromaleylacetate. cis-2-Chloro-4-carboxymethylenebut-2-en-1,4-olide + H2O <=> 2-Chloromaleylacetate (R05511, EC 3.1.1.45). Catalysed by carboxymethylenebutenolidase: SbBS512_E3428, SbBS512_E4302.
trans-4-Carboxymethylenebut-2-en-4-olide => 2-Maleylacetate. trans-4-Carboxymethylenebut-2-en-4-olide + H2O <=> 2-Maleylacetate (R06838, EC 3.1.1.45). Catalysed by carboxymethylenebutenolidase: SbBS512_E3428, SbBS512_E4302.
cis-4-Carboxymethylenebut-2-en-4-olide => 2-Maleylacetate. cis-4-Carboxymethylenebut-2-en-4-olide + H2O <=> 2-Maleylacetate (R03893, EC 3.1.1.45). Catalysed by carboxymethylenebutenolidase: SbBS512_E3428, SbBS512_E4302.
Protoanemonin => cis-Acetylacrylate. Protoanemonin + H2O <=> cis-Acetylacrylate (R05510, EC 3.1.1.45). Catalysed by carboxymethylenebutenolidase: SbBS512_E3428, SbBS512_E4302.
2,3,5-Trichlorodienelactone => 2,3,5-Trichloromaleylacetate. 2,3,5-Trichlorodienelactone + H2O <=> 2,3,5-Trichloromaleylacetate (R09136, EC 3.1.1.45). Catalysed by carboxymethylenebutenolidase: SbBS512_E3428, SbBS512_E4302.

Name of this pathway: Chlorocyclohexane and chlorobenzene degradation - Shigella boydii CDC 3083-94 (serotype 18)
KEGG pathway sbc00361
Class: Metabolism > Xenobiotics biodegradation and metabolism
